# Ciclev10016427m.g targets

Organism: Citrus clementina
Source: PlantRegMap
Method: promoter scan with the factor's binding motif, no further support

Genes with the motif in their promoter (845):
Ciclev10019563m.g Ciclev10032023m.g Ciclev10013218m.g Ciclev10027504m.g Ciclev10011471m.g Ciclev10022115m.g Ciclev10031954m.g Ciclev10022490m.g Ciclev10023202m.g Ciclev10019626m.g Ciclev10022189m.g Ciclev10028790m.g Ciclev10000570m.g Ciclev10023187m.g Ciclev10012372m.g Ciclev10030646m.g Ciclev10006389m.g Ciclev10002267m.g Ciclev10032205m.g Ciclev10001534m.g Ciclev10025309m.g Ciclev10028057m.g Ciclev10028945m.g Ciclev10032885m.g Ciclev10019371m.g
Ciclev10012194m.g Ciclev10003811m.g Ciclev10018409m.g Ciclev10027949m.g Ciclev10019914m.g Ciclev10030712m.g Ciclev10006586m.g Ciclev10005655m.g Ciclev10025851m.g Ciclev10011040m.g Ciclev10005501m.g Ciclev10012092m.g Ciclev10030661m.g Ciclev10030456m.g Ciclev10005869m.g Ciclev10031159m.g Ciclev10011753m.g Ciclev10002080m.g Ciclev10023540m.g Ciclev10010211m.g Ciclev10018056m.g Ciclev10029698m.g Ciclev10032366m.g Ciclev10031053m.g Ciclev10014635m.g
Ciclev10020366m.g Ciclev10011444m.g Ciclev10004243m.g Ciclev10000571m.g Ciclev10014405m.g Ciclev10029689m.g Ciclev10021606m.g Ciclev10002239m.g Ciclev10018516m.g Ciclev10004468m.g Ciclev10033730m.g Ciclev10017422m.g Ciclev10004433m.g Ciclev10003129m.g Ciclev10015216m.g Ciclev10001691m.g Ciclev10003375m.g Ciclev10002624m.g Ciclev10013981m.g Ciclev10014882m.g Ciclev10001158m.g Ciclev10014625m.g Ciclev10031831m.g Ciclev10003210m.g Ciclev10024809m.g
Ciclev10029205m.g Ciclev10026859m.g Ciclev10026201m.g Ciclev10019042m.g Ciclev10005382m.g Ciclev10017328m.g Ciclev10008860m.g Ciclev10020595m.g Ciclev10017747m.g Ciclev10033618m.g Ciclev10019565m.g Ciclev10000970m.g Ciclev10003193m.g Ciclev10020275m.g Ciclev10013657m.g Ciclev10032986m.g Ciclev10027681m.g Ciclev10022906m.g Ciclev10002927m.g Ciclev10000136m.g Ciclev10004045m.g Ciclev10014671m.g Ciclev10026488m.g Ciclev10002949m.g Ciclev10003650m.g
Ciclev10003586m.g Ciclev10001735m.g Ciclev10003667m.g Ciclev10002390m.g Ciclev10016422m.g Ciclev10020728m.g Ciclev10018766m.g Ciclev10003144m.g Ciclev10010267m.g Ciclev10026662m.g Ciclev10016213m.g Ciclev10031826m.g Ciclev10031906m.g Ciclev10030897m.g Ciclev10031933m.g Ciclev10025844m.g Ciclev10008447m.g Ciclev10023210m.g Ciclev10015520m.g Ciclev10017233m.g Ciclev10010182m.g Ciclev10011790m.g Ciclev10016232m.g Ciclev10025314m.g Ciclev10021338m.g
Ciclev10009817m.g Ciclev10014230m.g Ciclev10000566m.g Ciclev10010364m.g Ciclev10033330m.g Ciclev10031846m.g Ciclev10004207m.g Ciclev10028783m.g Ciclev10008947m.g Ciclev10025204m.g Ciclev10017357m.g Ciclev10021922m.g Ciclev10021242m.g Ciclev10030082m.g Ciclev10019258m.g Ciclev10007425m.g Ciclev10010586m.g Ciclev10010206m.g Ciclev10008204m.g Ciclev10015078m.g Ciclev10030127m.g Ciclev10017953m.g Ciclev10013650m.g Ciclev10013971m.g Ciclev10003736m.g
Ciclev10010479m.g Ciclev10016218m.g Ciclev10023174m.g Ciclev10030606m.g Ciclev10031270m.g Ciclev10031144m.g Ciclev10014745m.g Ciclev10027568m.g Ciclev10002705m.g Ciclev10020882m.g Ciclev10020389m.g Ciclev10022665m.g Ciclev10028188m.g Ciclev10005780m.g Ciclev10025924m.g Ciclev10002028m.g Ciclev10004105m.g Ciclev10032896m.g Ciclev10007872m.g Ciclev10015017m.g Ciclev10014079m.g Ciclev10030904m.g Ciclev10030951m.g Ciclev10022148m.g Ciclev10007424m.g
Ciclev10029397m.g Ciclev10013688m.g Ciclev10018064m.g Ciclev10017454m.g Ciclev10010976m.g Ciclev10011788m.g Ciclev10007390m.g Ciclev10007119m.g Ciclev10019201m.g Ciclev10020816m.g Ciclev10029211m.g Ciclev10024976m.g Ciclev10005897m.g Ciclev10011159m.g Ciclev10007337m.g Ciclev10020317m.g Ciclev10004741m.g Ciclev10014449m.g Ciclev10019479m.g Ciclev10017881m.g Ciclev10007191m.g Ciclev10019027m.g Ciclev10022203m.g Ciclev10027395m.g Ciclev10012593m.g
Ciclev10007503m.g Ciclev10031876m.g Ciclev10024605m.g Ciclev10013236m.g Ciclev10022273m.g Ciclev10011242m.g Ciclev10023232m.g Ciclev10022666m.g Ciclev10027197m.g Ciclev10027687m.g Ciclev10001476m.g Ciclev10018669m.g Ciclev10013670m.g Ciclev10001008m.g Ciclev10010487m.g Ciclev10002180m.g Ciclev10030919m.g Ciclev10030510m.g Ciclev10004541m.g Ciclev10005680m.g Ciclev10014369m.g Ciclev10006352m.g Ciclev10018536m.g Ciclev10007934m.g Ciclev10007888m.g
Ciclev10018786m.g Ciclev10001174m.g Ciclev10002679m.g Ciclev10003783m.g Ciclev10023968m.g Ciclev10011304m.g Ciclev10007169m.g Ciclev10026233m.g Ciclev10008448m.g Ciclev10003928m.g Ciclev10010504m.g Ciclev10007983m.g Ciclev10010698m.g Ciclev10002714m.g Ciclev10023100m.g Ciclev10025956m.g Ciclev10023439m.g Ciclev10033904m.g Ciclev10012928m.g Ciclev10025695m.g Ciclev10014529m.g Ciclev10001403m.g Ciclev10004642m.g Ciclev10019679m.g Ciclev10000983m.g
Ciclev10009768m.g Ciclev10004101m.g Ciclev10027576m.g Ciclev10031901m.g Ciclev10013615m.g Ciclev10023418m.g Ciclev10024304m.g Ciclev10016085m.g Ciclev10027546m.g Ciclev10006425m.g Ciclev10029097m.g Ciclev10013444m.g Ciclev10014865m.g Ciclev10018167m.g Ciclev10024705m.g Ciclev10033115m.g Ciclev10003569m.g Ciclev10016280m.g Ciclev10023269m.g Ciclev10027805m.g Ciclev10030779m.g Ciclev10011044m.g Ciclev10003025m.g Ciclev10026555m.g Ciclev10024351m.g
Ciclev10005242m.g Ciclev10020838m.g Ciclev10000424m.g Ciclev10032165m.g Ciclev10023697m.g Ciclev10028159m.g Ciclev10027700m.g Ciclev10011967m.g Ciclev10004265m.g Ciclev10002562m.g Ciclev10018196m.g Ciclev10003644m.g Ciclev10008761m.g Ciclev10012884m.g Ciclev10018197m.g Ciclev10006712m.g Ciclev10025184m.g Ciclev10030813m.g Ciclev10017907m.g Ciclev10001062m.g Ciclev10015752m.g Ciclev10017364m.g Ciclev10010383m.g Ciclev10005422m.g Ciclev10002384m.g
Ciclev10022295m.g Ciclev10030004m.g Ciclev10009553m.g Ciclev10002849m.g Ciclev10012116m.g Ciclev10027315m.g Ciclev10028206m.g Ciclev10031748m.g Ciclev10003978m.g Ciclev10031133m.g Ciclev10030706m.g Ciclev10006417m.g Ciclev10013245m.g Ciclev10017066m.g Ciclev10006779m.g Ciclev10009159m.g Ciclev10010680m.g Ciclev10025417m.g Ciclev10000469m.g Ciclev10012277m.g Ciclev10030482m.g Ciclev10025265m.g Ciclev10002417m.g Ciclev10013950m.g Ciclev10019118m.g
Ciclev10025446m.g Ciclev10004832m.g Ciclev10019374m.g Ciclev10010289m.g Ciclev10016549m.g Ciclev10015547m.g Ciclev10033489m.g Ciclev10005698m.g Ciclev10032722m.g Ciclev10021260m.g Ciclev10011822m.g Ciclev10021732m.g Ciclev10018577m.g Ciclev10006582m.g Ciclev10018350m.g Ciclev10030740m.g Ciclev10027523m.g Ciclev10008969m.g Ciclev10012959m.g Ciclev10001232m.g Ciclev10023053m.g Ciclev10006790m.g Ciclev10020412m.g Ciclev10014615m.g Ciclev10001893m.g
Ciclev10002993m.g Ciclev10027133m.g Ciclev10017596m.g Ciclev10005185m.g Ciclev10032099m.g Ciclev10007763m.g Ciclev10028789m.g Ciclev10009026m.g Ciclev10014304m.g Ciclev10017306m.g Ciclev10013377m.g Ciclev10027031m.g Ciclev10008031m.g Ciclev10014786m.g Ciclev10005417m.g Ciclev10030641m.g Ciclev10015404m.g Ciclev10017424m.g Ciclev10027544m.g Ciclev10002618m.g Ciclev10010989m.g Ciclev10025028m.g Ciclev10024087m.g Ciclev10003532m.g Ciclev10031155m.g
Ciclev10025676m.g Ciclev10023498m.g Ciclev10008923m.g Ciclev10000622m.g Ciclev10012262m.g Ciclev10019895m.g Ciclev10004378m.g Ciclev10026897m.g Ciclev10003975m.g Ciclev10025431m.g Ciclev10018182m.g Ciclev10003838m.g Ciclev10023619m.g Ciclev10003649m.g Ciclev10012311m.g Ciclev10002915m.g Ciclev10010123m.g Ciclev10027514m.g Ciclev10003984m.g Ciclev10001623m.g Ciclev10010605m.g Ciclev10015919m.g Ciclev10027240m.g Ciclev10000550m.g Ciclev10017807m.g
Ciclev10030065m.g Ciclev10032005m.g Ciclev10020730m.g Ciclev10026997m.g Ciclev10025879m.g Ciclev10030166m.g Ciclev10030567m.g Ciclev10011673m.g Ciclev10023366m.g Ciclev10033949m.g Ciclev10022215m.g Ciclev10020527m.g Ciclev10008766m.g Ciclev10033261m.g Ciclev10000732m.g Ciclev10005649m.g Ciclev10007873m.g Ciclev10024012m.g Ciclev10019965m.g Ciclev10031852m.g Ciclev10003802m.g Ciclev10012024m.g Ciclev10000753m.g Ciclev10027228m.g Ciclev10028005m.g
Ciclev10004405m.g Ciclev10010197m.g Ciclev10033839m.g Ciclev10028014m.g Ciclev10013956m.g Ciclev10017045m.g Ciclev10011197m.g Ciclev10003081m.g Ciclev10033177m.g Ciclev10033425m.g Ciclev10024778m.g Ciclev10008284m.g Ciclev10011843m.g Ciclev10000434m.g Ciclev10006630m.g Ciclev10033605m.g Ciclev10003663m.g Ciclev10027983m.g Ciclev10020257m.g Ciclev10011087m.g Ciclev10024221m.g Ciclev10011340m.g Ciclev10001480m.g Ciclev10005725m.g Ciclev10025785m.g
Ciclev10015691m.g Ciclev10015119m.g Ciclev10007171m.g Ciclev10018541m.g Ciclev10001785m.g Ciclev10006419m.g Ciclev10001045m.g Ciclev10007095m.g Ciclev10011953m.g Ciclev10003801m.g Ciclev10014582m.g Ciclev10013231m.g Ciclev10032832m.g Ciclev10031490m.g Ciclev10010305m.g Ciclev10003396m.g Ciclev10002193m.g Ciclev10014096m.g Ciclev10025130m.g Ciclev10017732m.g Ciclev10030600m.g Ciclev10005689m.g Ciclev10024670m.g Ciclev10011355m.g Ciclev10013480m.g
Ciclev10001159m.g Ciclev10004403m.g Ciclev10008932m.g Ciclev10020352m.g Ciclev10017059m.g Ciclev10027722m.g Ciclev10019709m.g Ciclev10010668m.g Ciclev10005027m.g Ciclev10004140m.g Ciclev10033094m.g Ciclev10015113m.g Ciclev10002895m.g Ciclev10018864m.g Ciclev10012232m.g Ciclev10030370m.g Ciclev10013416m.g Ciclev10008050m.g Ciclev10031594m.g Ciclev10016269m.g Ciclev10029643m.g Ciclev10028925m.g Ciclev10030168m.g Ciclev10014393m.g Ciclev10023874m.g
Ciclev10013642m.g Ciclev10024689m.g Ciclev10031969m.g Ciclev10028366m.g Ciclev10009016m.g Ciclev10027373m.g Ciclev10028146m.g Ciclev10001407m.g Ciclev10021162m.g Ciclev10011126m.g Ciclev10006167m.g Ciclev10030602m.g Ciclev10023964m.g Ciclev10031276m.g Ciclev10031547m.g Ciclev10013828m.g Ciclev10032668m.g Ciclev10029085m.g Ciclev10018361m.g Ciclev10018566m.g Ciclev10008189m.g Ciclev10020128m.g Ciclev10009882m.g Ciclev10027422m.g Ciclev10022984m.g
Ciclev10023618m.g Ciclev10017226m.g Ciclev10002551m.g Ciclev10006738m.g Ciclev10020923m.g Ciclev10033209m.g Ciclev10000276m.g Ciclev10031733m.g Ciclev10002476m.g Ciclev10020886m.g Ciclev10008936m.g Ciclev10008150m.g Ciclev10032484m.g Ciclev10000306m.g Ciclev10004560m.g Ciclev10008737m.g Ciclev10013689m.g Ciclev10024553m.g Ciclev10020975m.g Ciclev10032771m.g Ciclev10024788m.g Ciclev10007658m.g Ciclev10002410m.g Ciclev10028712m.g Ciclev10020878m.g
Ciclev10006402m.g Ciclev10024979m.g Ciclev10018342m.g Ciclev10029795m.g Ciclev10022244m.g Ciclev10001818m.g Ciclev10022935m.g Ciclev10031630m.g Ciclev10024210m.g Ciclev10024430m.g Ciclev10010173m.g Ciclev10015292m.g Ciclev10001765m.g Ciclev10012304m.g Ciclev10018880m.g Ciclev10004430m.g Ciclev10030362m.g Ciclev10005807m.g Ciclev10030604m.g Ciclev10019544m.g Ciclev10033356m.g Ciclev10018903m.g Ciclev10008142m.g Ciclev10018133m.g Ciclev10026941m.g
Ciclev10004272m.g Ciclev10024074m.g Ciclev10007444m.g Ciclev10000294m.g Ciclev10006873m.g Ciclev10019283m.g Ciclev10019301m.g Ciclev10029088m.g Ciclev10007992m.g Ciclev10028956m.g Ciclev10017529m.g Ciclev10014061m.g Ciclev10005611m.g Ciclev10013498m.g Ciclev10025781m.g Ciclev10021158m.g Ciclev10024671m.g Ciclev10000079m.g Ciclev10020962m.g Ciclev10012002m.g Ciclev10028962m.g Ciclev10033185m.g Ciclev10015936m.g Ciclev10021674m.g Ciclev10021807m.g
Ciclev10026925m.g Ciclev10018984m.g Ciclev10027508m.g Ciclev10010674m.g Ciclev10001291m.g Ciclev10027308m.g Ciclev10023694m.g Ciclev10013478m.g Ciclev10027063m.g Ciclev10007250m.g Ciclev10015142m.g Ciclev10005507m.g Ciclev10012029m.g Ciclev10005299m.g Ciclev10014524m.g Ciclev10024626m.g Ciclev10005161m.g Ciclev10001730m.g Ciclev10027740m.g Ciclev10010498m.g Ciclev10033767m.g Ciclev10003910m.g Ciclev10005791m.g Ciclev10017785m.g Ciclev10002813m.g
Ciclev10018345m.g Ciclev10021365m.g Ciclev10033589m.g Ciclev10033390m.g Ciclev10020663m.g Ciclev10022568m.g Ciclev10032489m.g Ciclev10007639m.g Ciclev10021235m.g Ciclev10018517m.g Ciclev10030933m.g Ciclev10005112m.g Ciclev10003372m.g Ciclev10033720m.g Ciclev10019953m.g Ciclev10023069m.g Ciclev10011515m.g Ciclev10025884m.g Ciclev10005057m.g Ciclev10011989m.g Ciclev10019799m.g Ciclev10009318m.g Ciclev10017518m.g Ciclev10026132m.g Ciclev10001685m.g
Ciclev10027485m.g Ciclev10033671m.g Ciclev10018126m.g Ciclev10033944m.g Ciclev10022186m.g Ciclev10010773m.g Ciclev10019807m.g Ciclev10018699m.g Ciclev10008705m.g Ciclev10024840m.g Ciclev10020162m.g Ciclev10006537m.g Ciclev10027465m.g Ciclev10026797m.g Ciclev10013834m.g Ciclev10027128m.g Ciclev10013391m.g Ciclev10010670m.g Ciclev10010615m.g Ciclev10004509m.g Ciclev10013514m.g Ciclev10017659m.g Ciclev10012525m.g Ciclev10017414m.g Ciclev10004434m.g
Ciclev10014046m.g Ciclev10004552m.g Ciclev10001394m.g Ciclev10002241m.g Ciclev10010684m.g Ciclev10022751m.g Ciclev10026553m.g Ciclev10019381m.g Ciclev10014643m.g Ciclev10011871m.g Ciclev10000407m.g Ciclev10004369m.g Ciclev10005414m.g Ciclev10025177m.g Ciclev10003812m.g Ciclev10003019m.g Ciclev10007190m.g Ciclev10011697m.g Ciclev10010814m.g Ciclev10010999m.g Ciclev10027848m.g Ciclev10024225m.g Ciclev10003188m.g Ciclev10013569m.g Ciclev10003371m.g
Ciclev10011455m.g Ciclev10014902m.g Ciclev10005899m.g Ciclev10009049m.g Ciclev10031132m.g Ciclev10021357m.g Ciclev10005406m.g Ciclev10020164m.g Ciclev10011728m.g Ciclev10024151m.g Ciclev10002220m.g Ciclev10018084m.g Ciclev10006285m.g Ciclev10004660m.g Ciclev10021104m.g Ciclev10013200m.g Ciclev10002648m.g Ciclev10004860m.g Ciclev10027734m.g Ciclev10011000m.g Ciclev10008599m.g Ciclev10003174m.g Ciclev10025671m.g Ciclev10025535m.g Ciclev10000325m.g
Ciclev10032762m.g Ciclev10011933m.g Ciclev10003123m.g Ciclev10033996m.g Ciclev10003666m.g Ciclev10027273m.g Ciclev10030727m.g Ciclev10002110m.g Ciclev10017386m.g Ciclev10009973m.g Ciclev10030884m.g Ciclev10020539m.g Ciclev10031564m.g Ciclev10031568m.g Ciclev10004004m.g Ciclev10015281m.g Ciclev10027973m.g Ciclev10018460m.g Ciclev10015165m.g Ciclev10024565m.g Ciclev10026755m.g Ciclev10028342m.g Ciclev10021784m.g Ciclev10014852m.g Ciclev10005439m.g
Ciclev10003125m.g Ciclev10005013m.g Ciclev10019373m.g Ciclev10027558m.g Ciclev10015796m.g Ciclev10028037m.g Ciclev10026659m.g Ciclev10020377m.g Ciclev10014025m.g Ciclev10011220m.g Ciclev10019537m.g Ciclev10003202m.g Ciclev10003782m.g Ciclev10028578m.g Ciclev10010580m.g Ciclev10004522m.g Ciclev10017282m.g Ciclev10015896m.g Ciclev10033550m.g Ciclev10026952m.g Ciclev10007183m.g Ciclev10021489m.g Ciclev10027242m.g Ciclev10017473m.g Ciclev10033860m.g
Ciclev10003175m.g Ciclev10019794m.g Ciclev10016228m.g Ciclev10028646m.g Ciclev10015606m.g Ciclev10016126m.g Ciclev10024853m.g Ciclev10010555m.g Ciclev10011862m.g Ciclev10032229m.g Ciclev10015686m.g Ciclev10033793m.g Ciclev10013761m.g Ciclev10027291m.g Ciclev10014516m.g Ciclev10000250m.g Ciclev10004297m.g Ciclev10015356m.g Ciclev10001555m.g Ciclev10033851m.g Ciclev10009942m.g Ciclev10004326m.g Ciclev10015412m.g Ciclev10018708m.g Ciclev10020359m.g
Ciclev10018468m.g Ciclev10016575m.g Ciclev10004618m.g Ciclev10010551m.g Ciclev10027100m.g Ciclev10021219m.g Ciclev10016471m.g Ciclev10006868m.g Ciclev10027101m.g Ciclev10010755m.g Ciclev10004912m.g Ciclev10001726m.g Ciclev10031727m.g Ciclev10033228m.g Ciclev10026247m.g Ciclev10032327m.g Ciclev10020717m.g Ciclev10007069m.g Ciclev10028392m.g Ciclev10030920m.g Ciclev10022138m.g Ciclev10020868m.g Ciclev10027831m.g Ciclev10023770m.g Ciclev10022730m.g
Ciclev10001539m.g Ciclev10029124m.g Ciclev10026665m.g Ciclev10009238m.g Ciclev10033152m.g Ciclev10009963m.g Ciclev10014003m.g Ciclev10005557m.g Ciclev10005650m.g Ciclev10007931m.g Ciclev10033038m.g Ciclev10027888m.g Ciclev10012173m.g Ciclev10029279m.g Ciclev10022143m.g Ciclev10010297m.g Ciclev10021729m.g Ciclev10004106m.g Ciclev10002626m.g Ciclev10002300m.g
